Solute transport > channels > CorA family > metal cation transporter (MRS/MGT)
Fragaria vesca, MapMan bin assignment (PLAZA 5.0)

Identifier: 24.3.3.1
Parent bin: Solute transport > channels > CorA family

Genes assigned to this bin (10):
- FvH4_2g22450
- FvH4_2g22370
- FvH4_4g30000
- FvH4_3g30160
- FvH4_2g22410
- FvH4_3g18840
- FvH4_2g03580
- FvH4_5g28740
- FvH4_6g28490
- FvH4_4g02330
